Pathway: Carbapenem biosynthesis - Alistipes shahii
KEGG pathway ash00332
Organism: Alistipes shahii (Prokaryotes > Bacteria > Bacteroidota > Alistipes)
Projected from a reference pathway through KEGG orthologs, so not all of it need apply to this organism.
Class: Metabolism > Biosynthesis of other secondary metabolites

## Reactions
- L-Glutamate => L-Glutamyl 5-phosphate. ATP + L-Glutamate <=> ADP + L-Glutamyl 5-phosphate (R00239, EC 2.7.2.11). Catalysed by glutamate 5-kinase: AL1_14140.
- L-Glutamyl 5-phosphate => L-Glutamate 5-semialdehyde. L-Glutamate 5-semialdehyde + Orthophosphate + NADP+ <=> L-Glutamyl 5-phosphate + NADPH + H+ (R03313, EC 1.2.1.41). Catalysed by glutamate-5-semialdehyde dehydrogenase: AL1_14130.
